Lce1e
Organism: Mus musculus (translated from human by orthology)
Identifier: Q9D139

Regulation collected from pathway and interaction resources:
- Tp53 (Cellular tumor antigen p53) regulates transcription of Lce1e [HOCOMOCO, PAZAR, DoRothEA confidence C; PMID 21394211]
- Binding partners, no direction known: Adamtsl4 [HuRI, IntAct; PMID 25416956, 32296183]; Hoxa1 [HuRI, IntAct; PMID 25416956, 29892012, 31515488, 32296183]; Krtap1-3 [HuRI, IntAct; PMID 27107012, 32296183]; Krtap1-5 [HuRI, IntAct; PMID 27107012, 32296183]; Krtap10-10 [HuRI, IntAct; PMID 25416956, 29892012, 32296183]; Krtap10-20 [HuRI, IntAct; PMID 25416956, 29892012, 32296183]; Krtap10-21 [HuRI, IntAct; PMID 25416956, 29892012, 32296183]; Krtap10-22 [HuRI, IntAct; PMID 25416956, 29892012, 32296183]; Krtap10-23 [HuRI, IntAct; PMID 25416956, 29892012, 32296183]; Krtap10-24 [HuRI, IntAct; PMID 25416956, 29892012, 32296183]; Krtap10-25 [HuRI, IntAct; PMID 25416956, 29892012, 32296183]; Krtap10-26 [HuRI, IntAct; PMID 25416956, 29892012, 32296183]; Krtap10-27 [HuRI, IntAct; PMID 25416956, 29892012, 32296183]; Krtap10-28 [HuRI, IntAct; PMID 25416956, 29892012, 32296183]; Krtap10-29 [HuRI, IntAct; PMID 25416956, 29892012, 32296183]; Krtap10-30 [HuRI, IntAct; PMID 25416956, 29892012, 32296183]; Krtap10-31 [HuRI, IntAct; PMID 25416956, 29892012, 32296183]; Krtap10-32 [HuRI, IntAct; PMID 25416956, 29892012, 32296183]; Krtap10-33 [HuRI, IntAct; PMID 25416956, 29892012, 32296183]; Krtap10-34 [HuRI, IntAct; PMID 25416956, 29892012, 32296183]; Krtap10-4 [HuRI, IntAct; PMID 25416956, 29892012, 32296183]; Krtap12-1 [HuRI, IntAct; PMID 32296183]; Krtap12-20 [HuRI, IntAct; PMID 32296183]; Krtap12-21 [HuRI, IntAct; PMID 32296183]; Krtap12-22 [HuRI, IntAct; PMID 32296183]; Krtap12-23 [HuRI, IntAct; PMID 32296183]; Krtap3-2 [HuRI, IntAct; PMID 25416956, 29892012, 31515488, 32296183]; Krtap4-13 [HuRI, IntAct; PMID 25416956, 29892012, 32296183]; Krtap4-2 [HuRI, IntAct; PMID 25416956, 29892012, 32296183]; Krtap4-24 [HuRI, IntAct; PMID 25416956, 29892012, 32296183]
- Binding partners, no direction known: Krtap4-25 [HuRI, IntAct; PMID 25416956, 29892012, 32296183]; Krtap4-26 [HuRI, IntAct; PMID 25416956, 29892012, 32296183]; Krtap4-6 [HuRI, IntAct; PMID 25416956, 29892012, 32296183]; Krtap4-7 [HuRI, IntAct; PMID 25416956, 29892012, 32296183]; Krtap5-20 [HuRI, IntAct; PMID 25416956, 29892012, 31515488, 32296183]; Krtap5-21 [HuRI, IntAct; PMID 25416956, 29892012, 31515488, 32296183]; Krtap5-24 [HuRI, IntAct; PMID 25416956, 29892012, 31515488, 32296183]; Krtap5-25 [HuRI, IntAct; PMID 25416956, 29892012, 31515488, 32296183]; Krtap5-4 [HuRI, IntAct; PMID 25416956, 29892012, 31515488, 32296183]; Krtap5-5 [HuRI, IntAct; PMID 25416956, 29892012, 31515488, 32296183]; Krtap9-1 [HuRI, IntAct; PMID 25416956, 29892012, 32296183]; Krtap9-20 [HuRI, IntAct; PMID 25416956, 29892012, 32296183]; Krtap9-21 [HuRI, IntAct; PMID 25416956, 29892012, 32296183]; Krtap9-22 [HuRI, IntAct; PMID 25416956, 29892012, 32296183]; Krtap9-3 [HuRI, IntAct; PMID 27107012, 32296183]